7-cyano-7-deazaguanine biosynthesis in Yoonia vestfoldensis

Class: Purine metabolism. Proteins placed by automatic annotation (unreviewed entries).

Member: 6-carboxytetrahydropterin synthase (EC 4.1.2.50). Genes: queD (LOKVESSMR4R_00078, A0A1Y0E729)
  7,8-dihydroneopterin 3'-triphosphate + H2O = 6-carboxy-5,6,7,8-tetrahydropterin + triphosphate + acetaldehyde + 2 H(+) [RHEA:27966]
Member: 7-carboxy-7-deazaguanine synthase (EC 4.3.99.3). Genes: queE (LOKVESSMR4R_00077, A0A1Y0E734)
  6-carboxy-5,6,7,8-tetrahydropterin + H(+) = 7-carboxy-7-carbaguanine + NH4(+) [RHEA:27974]
Member: 7-cyano-7-deazaguanine synthase (EC 6.3.4.20). Genes: queC (LOKVESSMR4R_00079, A0A1Y0E731)
  7-carboxy-7-carbaguanine + NH4(+) + 2 ATP = 7-cyano-7-carbaguanine + 2 AMP + 2 diphosphate + 2 H(+) [RHEA:27982]
